Organism: Marchantia polymorpha
Source: MapMan bin assignment (PLAZA 5.0)

Glutathione S-conjugate transporter (1):
Mapoly0009s0071

MapMan bin: External stimuli response > toxic compounds > arsenic > vacuolar sequestration
Identifier: 26.7.2.4
Parent bin: External stimuli response > toxic compounds > arsenic
Child terms with annotated genes: External stimuli response > toxic compounds > arsenic > vacuolar sequestration > glutathione S-conjugate transporter (1)
